Valine, leucine, and isoleucine metabolism in Klebsiella michiganensis FDAARGOS 66
Subsystem of AGORA2 Klebsiella michiganensis FDAARGOS 66, a genome-scale metabolic model of Klebsiella michiganensis FDAARGOS 66, version 2.01. It holds 29 reactions and 32 genes.
Reactions are grouped by the subsystem they have in other AGORA2 strains.

1. (R)-2,3-Dihydroxy-3-methylpentanoate:NADP+ oxidoreductase, EC 1.1.1.86
   (R)-2,3-Dihydroxy-3-methylpentanoate + NADP+ <-> (R)-3-Hydroxy-3-methyl-2-oxopentanoate + H+ + NADPH  (cytoplasm)
   Genes: Klebsiella_michiganensis_FDAARGOS_66__.RAST.CDS.2088

2. (S)-2-Aceto-2-hydroxybutanoate isomerase, EC 1.1.1.86, 5.4.99.3
   (S)-2-Aceto-2-hydroxybutanoate <-> (R)-3-Hydroxy-3-methyl-2-oxopentanoate  (cytoplasm)
   Genes: Klebsiella_michiganensis_FDAARGOS_66__.RAST.CDS.2088

3. acyl-CoA dehydrogenase (Isobutiryl-CoA), EC 1.3.8.1
   2 isobutyryl-CoA(4-) + O2 -> 2 2-Methylprop-2-enoyl-CoA + 2 H2O  (cytoplasm)
   Genes: Klebsiella_michiganensis_FDAARGOS_66__.RAST.CDS.3004 or Klebsiella_michiganensis_FDAARGOS_66__.RAST.CDS.5428

4. dihydroxy-acid dehydratase (2,3-dihydroxy-3-methylbutanoate), EC 4.2.1.9
   (R)-2,3-Dihydroxy-3-methylbutanoate -> 3-methyl-2-oxobutanoate + H2O  (cytoplasm)
   Genes: Klebsiella_michiganensis_FDAARGOS_66__.RAST.CDS.2085

5. 3-methyl-2-oxobutanoate synthase, EC 2.3.3.13, 4.1.3.12
   3-Carboxy-3-hydroxy-4-methylpentanoate + CoA + H+ <-> 3-methyl-2-oxobutanoate + Acetyl-CoA + H2O  (cytoplasm)
   Genes: Klebsiella_michiganensis_FDAARGOS_66__.RAST.CDS.2838 or Klebsiella_michiganensis_FDAARGOS_66__.RAST.CDS.640

6. Valine Transaminase, EC 2.6.1.42, 2.6.1.6
   2-Oxoglutarate + L-valine <-> 3-methyl-2-oxobutanoate + L-glutamate  (cytoplasm)
   Genes: Klebsiella_michiganensis_FDAARGOS_66__.RAST.CDS.4119 or Klebsiella_michiganensis_FDAARGOS_66__.RAST.CDS.2084

7. Valine-pyruvate aminotransferase, reversible, EC 2.6.1.66
   Pyruvate + L-valine <-> 3-methyl-2-oxobutanoate + L-alanine  (cytoplasm)
   Genes: Klebsiella_michiganensis_FDAARGOS_66__.RAST.CDS.1714

8. Isoleucine Transaminase, EC 2.6.1.42
   2-Oxoglutarate + L-isoleucine <-> 3-methyl-2-oxopentanoate + L-glutamate  (cytoplasm)
   Genes: Klebsiella_michiganensis_FDAARGOS_66__.RAST.CDS.2084 or Klebsiella_michiganensis_FDAARGOS_66__.RAST.CDS.4119

9. 2-oxoisovalerate dehydrogenase (acylating; 3-methyl-2-oxopentanoate), EC 1.2.1.25
   3-methyl-2-oxopentanoate + CoA + NAD+ -> 2-methylbutanoyl-CoA(4-) + CO2 + NADH  (cytoplasm)

10. (S)-2-methylbutanoyl-CoA:oxygen 2,3-oxidoreductase, EC 1.3.8.1
   2 2-methylbutanoyl-CoA(4-) + O2 -> 2 2-methylcrotonoyl-CoA(4-) + 2 H2O  (cytoplasm)
   Genes: Klebsiella_michiganensis_FDAARGOS_66__.RAST.CDS.3004 or Klebsiella_michiganensis_FDAARGOS_66__.RAST.CDS.5428

11. Leucine Transaminase, EC 2.6.1.42, 2.6.1.6, 2.6.1.67
   2-Oxoglutarate + L-leucine <-> 4-methyl-2-oxopentanoate + L-glutamate  (cytoplasm)
   Genes: Klebsiella_michiganensis_FDAARGOS_66__.RAST.CDS.2084 or Klebsiella_michiganensis_FDAARGOS_66__.RAST.CDS.4119

12. 2-oxoisovalerate dehydrogenase (acylating; 4-methyl-2-oxopentaoate), EC 1.2.1.25
   4-methyl-2-oxopentanoate + CoA + NAD+ <-> CO2 + Isovaleryl-CoA + NADH  (cytoplasm)

13. Dihydroxy-acid dehydratase (2,3-dihydroxy-3-methylpentanoate), EC 4.2.1.9
   (R)-2,3-Dihydroxy-3-methylpentanoate -> 3-methyl-2-oxopentanoate + H2O  (cytoplasm)
   Genes: Klebsiella_michiganensis_FDAARGOS_66__.RAST.CDS.2085

14. 3 hydroxyisobutyrate dehydrogenase, EC 1.1.1.31
   3-hydroxy-2-methylpropanoate + NAD+ -> 2-methyl-3-oxopropanoate + H+ + NADH  (cytoplasm)
   Genes: Klebsiella_michiganensis_FDAARGOS_66__.RAST.CDS.2159 or Klebsiella_michiganensis_FDAARGOS_66__.RAST.CDS.6188

15. methylmalonate-semialdehyde dehydrogenase, EC 1.2.1.27
   2-methyl-3-oxopropanoate + CoA + NAD+ -> CO2 + NADH + Propanoyl-CoA  (cytoplasm)
   Genes: Klebsiella_michiganensis_FDAARGOS_66__.RAST.CDS.2489 or Klebsiella_michiganensis_FDAARGOS_66__.RAST.CDS.2443

16. 3-isopropylmalate dehydrogenase (EC 1.1.1.85)
   3-Carboxy-2-hydroxy-4-methylpentanoate + NAD+ <-> 3-Carboxy-4-methyl-2-oxopentanoate + H+ + NADH  (cytoplasm)
   Genes: Klebsiella_michiganensis_FDAARGOS_66__.RAST.CDS.2837

17. 3-isopropylmalate dehydratase, EC 4.2.1.33
   3-Carboxy-2-hydroxy-4-methylpentanoate <-> 2-Isopropylmaleate + H2O  (cytoplasm)
   Genes: Klebsiella_michiganensis_FDAARGOS_66__.RAST.CDS.2835 or Klebsiella_michiganensis_FDAARGOS_66__.RAST.CDS.2836 or (Klebsiella_michiganensis_FDAARGOS_66__.RAST.CDS.2836 and Klebsiella_michiganensis_FDAARGOS_66__.RAST.CDS.2835)

18. 2-isopropylmalate hydratase, EC 4.2.1.33
   2-Isopropylmaleate + H2O <-> 3-Carboxy-3-hydroxy-4-methylpentanoate  (cytoplasm)
   Genes: Klebsiella_michiganensis_FDAARGOS_66__.RAST.CDS.2835 or Klebsiella_michiganensis_FDAARGOS_66__.RAST.CDS.2836 or (Klebsiella_michiganensis_FDAARGOS_66__.RAST.CDS.2836 and Klebsiella_michiganensis_FDAARGOS_66__.RAST.CDS.2835)

19. ketol-acid reductoisomerase (2,3-dihydroxy-3-methylbutanoate), EC 1.1.1.86
   (R)-2,3-Dihydroxy-3-methylbutanoate + NADP+ <-> (S)-2-Acetolactate + H+ + NADPH  (cytoplasm)
   Genes: Klebsiella_michiganensis_FDAARGOS_66__.RAST.CDS.2088

20. 2-Acetolactate pyruvate-lyase (carboxylating), EC 2.2.1.6
   (S)-2-Acetolactate + Thiamine diphosphate <-> Hydroxy ethyl Thiamin diphosphate + Pyruvate  (cytoplasm)
   Genes: ((Klebsiella_michiganensis_FDAARGOS_66__.RAST.CDS.1873 or Klebsiella_michiganensis_FDAARGOS_66__.RAST.CDS.2841 or Klebsiella_michiganensis_FDAARGOS_66__.RAST.CDS.2082) and (Klebsiella_michiganensis_FDAARGOS_66__.RAST.CDS.2842 or Klebsiella_michiganensis_FDAARGOS_66__.RAST.CDS.1872 or Klebsiella_michiganensis_FDAARGOS_66__.RAST.CDS.2083)) or Klebsiella_michiganensis_FDAARGOS_66__.RAST.CDS.5389

21. (S)-2-Aceto-2-hydroxybutanoate pyruvate-lyase (carboxylating), EC 2.2.1.6
   2-Oxobutanoate + Hydroxy ethyl Thiamin diphosphate <-> (S)-2-Aceto-2-hydroxybutanoate + Thiamine diphosphate  (cytoplasm)
   Genes: (Klebsiella_michiganensis_FDAARGOS_66__.RAST.CDS.2083 or Klebsiella_michiganensis_FDAARGOS_66__.RAST.CDS.2842 or Klebsiella_michiganensis_FDAARGOS_66__.RAST.CDS.1872) and (Klebsiella_michiganensis_FDAARGOS_66__.RAST.CDS.1873 or Klebsiella_michiganensis_FDAARGOS_66__.RAST.CDS.2841 or Klebsiella_michiganensis_FDAARGOS_66__.RAST.CDS.2082)

22. pyruvatethiamin diphosphate acetaldehydetransferase, EC 2.2.1.6
   H+ + Pyruvate + Thiamine diphosphate -> CO2 + Hydroxy ethyl Thiamin diphosphate  (cytoplasm)
   Genes: Klebsiella_michiganensis_FDAARGOS_66__.RAST.CDS.6207 or ((Klebsiella_michiganensis_FDAARGOS_66__.RAST.CDS.1873 or Klebsiella_michiganensis_FDAARGOS_66__.RAST.CDS.2841 or Klebsiella_michiganensis_FDAARGOS_66__.RAST.CDS.2082) and (Klebsiella_michiganensis_FDAARGOS_66__.RAST.CDS.2842 or Klebsiella_michiganensis_FDAARGOS_66__.RAST.CDS.1872 or Klebsiella_michiganensis_FDAARGOS_66__.RAST.CDS.2083)) or Klebsiella_michiganensis_FDAARGOS_66__.RAST.CDS.5389 or Klebsiella_michiganensis_FDAARGOS_66__.RAST.CDS.2877

23. Lipoamide synthase, EC 1.2.4.1
   S-Acetyldihydrolipoamide + Thiamine diphosphate -> Hydroxy ethyl Thiamin diphosphate + lipoamide  (cytoplasm)
   Genes: Klebsiella_michiganensis_FDAARGOS_66__.RAST.CDS.2877

24. (S)-2-Acetolactate isomerase, EC 5.4.99.3, 1.1.1.86
   (S)-2-Acetolactate <-> 2-Oxo-3-hydroxyisovalerate  (cytoplasm)
   Genes: Klebsiella_michiganensis_FDAARGOS_66__.RAST.CDS.2088

25. ketol-acid reductoisomerase (2,3-dihydroxy-3-methylbutanoate), EC 1.1.1.86
   (R)-2,3-Dihydroxy-3-methylbutanoate + NADP+ <-> 2-Oxo-3-hydroxyisovalerate + H+ + NADPH  (cytoplasm)
   Genes: Klebsiella_michiganensis_FDAARGOS_66__.RAST.CDS.2088

26. 2-Methylacetyl-CoA thiolase, EC 2.3.1.16
   2-methylacetoacetyl-CoA(4-) + CoA -> Acetyl-CoA + Propanoyl-CoA  (cytoplasm)
   Genes: Klebsiella_michiganensis_FDAARGOS_66__.RAST.CDS.962 or Klebsiella_michiganensis_FDAARGOS_66__.RAST.CDS.6189 or Klebsiella_michiganensis_FDAARGOS_66__.RAST.CDS.2158 or Klebsiella_michiganensis_FDAARGOS_66__.RAST.CDS.917 or Klebsiella_michiganensis_FDAARGOS_66__.RAST.CDS.979

27. Methylmalonyl Coenzyme A Decarboxylase, EC 4.1.1.9
   H+ + (S)-methylmalonyl-CoA(5-) -> CO2 + Propanoyl-CoA  (cytoplasm)
   Genes: Klebsiella_michiganensis_FDAARGOS_66__.RAST.CDS.1075

28. methylmalonate-semialdehyde dehydrogenase (propanol), EC 1.2.1.27
   CoA + NAD+ + Propanal -> H+ + NADH + Propanoyl-CoA  (cytoplasm)
   Genes: Klebsiella_michiganensis_FDAARGOS_66__.RAST.CDS.854

29. methylmalonate-semialdehyde dehydrogenase (malonic semialdehyde), EC 1.2.1.27
   CoA + 3-oxopropanoate + NAD+ -> Acetyl-CoA + CO2 + NADH  (cytoplasm)
   Genes: Klebsiella_michiganensis_FDAARGOS_66__.RAST.CDS.2443 or Klebsiella_michiganensis_FDAARGOS_66__.RAST.CDS.2489

Genes: Klebsiella_michiganensis_FDAARGOS_66__.RAST.CDS.2088, Klebsiella_michiganensis_FDAARGOS_66__.RAST.CDS.2838, Klebsiella_michiganensis_FDAARGOS_66__.RAST.CDS.640, Klebsiella_michiganensis_FDAARGOS_66__.RAST.CDS.2083, Klebsiella_michiganensis_FDAARGOS_66__.RAST.CDS.2842, Klebsiella_michiganensis_FDAARGOS_66__.RAST.CDS.1872, Klebsiella_michiganensis_FDAARGOS_66__.RAST.CDS.1873, Klebsiella_michiganensis_FDAARGOS_66__.RAST.CDS.2841, Klebsiella_michiganensis_FDAARGOS_66__.RAST.CDS.2082, Klebsiella_michiganensis_FDAARGOS_66__.RAST.CDS.6207, Klebsiella_michiganensis_FDAARGOS_66__.RAST.CDS.5389, Klebsiella_michiganensis_FDAARGOS_66__.RAST.CDS.2877, Klebsiella_michiganensis_FDAARGOS_66__.RAST.CDS.3004, Klebsiella_michiganensis_FDAARGOS_66__.RAST.CDS.5428, Klebsiella_michiganensis_FDAARGOS_66__.RAST.CDS.2085, Klebsiella_michiganensis_FDAARGOS_66__.RAST.CDS.2159, Klebsiella_michiganensis_FDAARGOS_66__.RAST.CDS.6188, Klebsiella_michiganensis_FDAARGOS_66__.RAST.CDS.2084, Klebsiella_michiganensis_FDAARGOS_66__.RAST.CDS.4119, Klebsiella_michiganensis_FDAARGOS_66__.RAST.CDS.2837, Klebsiella_michiganensis_FDAARGOS_66__.RAST.CDS.2835, Klebsiella_michiganensis_FDAARGOS_66__.RAST.CDS.2836, Klebsiella_michiganensis_FDAARGOS_66__.RAST.CDS.962, Klebsiella_michiganensis_FDAARGOS_66__.RAST.CDS.6189, Klebsiella_michiganensis_FDAARGOS_66__.RAST.CDS.2158, Klebsiella_michiganensis_FDAARGOS_66__.RAST.CDS.917, Klebsiella_michiganensis_FDAARGOS_66__.RAST.CDS.979, Klebsiella_michiganensis_FDAARGOS_66__.RAST.CDS.1075, Klebsiella_michiganensis_FDAARGOS_66__.RAST.CDS.2489, Klebsiella_michiganensis_FDAARGOS_66__.RAST.CDS.2443, Klebsiella_michiganensis_FDAARGOS_66__.RAST.CDS.854, Klebsiella_michiganensis_FDAARGOS_66__.RAST.CDS.1714